Chromatin organisation > post-translational histone modification > histone acetylation > NuA4 histone acetyltransferase complex > Piccolo module
Gossypium hirsutum, MapMan bin assignment (PLAZA 5.0)

Identifier: 12.3.1.1.1
Parent bin: Chromatin organisation > post-translational histone modification > histone acetylation > NuA4 histone acetyltransferase complex
Child terms with annotated genes: Chromatin organisation > post-translational histone modification > histone acetylation > NuA4 histone acetyltransferase complex > Piccolo module > component EPL1 (2); Chromatin organisation > post-translational histone modification > histone acetylation > NuA4 histone acetyltransferase complex > Piccolo module > component EAF6 (7); Chromatin organisation > post-translational histone modification > histone acetylation > NuA4 histone acetyltransferase complex > Piccolo module > acetyltransferase component HAM (5); Chromatin organisation > post-translational histone modification > histone acetylation > NuA4 histone acetyltransferase complex > Piccolo module > methylation reader component ING1 (5)

Chromatin organisation > post-translational histone modification > histone acetylation > NuA4 histone acetyltransferase complex > Piccolo module > component EPL1 (2):
- Gohir.A10G000800
- Gohir.D10G001000

Chromatin organisation > post-translational histone modification > histone acetylation > NuA4 histone acetyltransferase complex > Piccolo module > component EAF6 (7):
- Gohir.A08G190000
- Gohir.D02G045400
- Gohir.A07G212800
- Gohir.D03G080833
- Gohir.A02G039300
- Gohir.D07G218900
- Gohir.D08G208500

Chromatin organisation > post-translational histone modification > histone acetylation > NuA4 histone acetyltransferase complex > Piccolo module > acetyltransferase component HAM (5):
- Gohir.D04G003466
- Gohir.D05G234200
- Gohir.A06G040700
- Gohir.D06G041700
- Gohir.A05G231900

Chromatin organisation > post-translational histone modification > histone acetylation > NuA4 histone acetyltransferase complex > Piccolo module > methylation reader component ING1 (5):
Gohir.A02G027400, Gohir.A09G053666, Gohir.A11G258600, Gohir.D02G035300, Gohir.D11G268700
